AGORA2 Brevibacillus brevis FJAT 0809 GLX: Miscellaneous
Organism: Brevibacillus brevis FJAT 0809 GLX
17 reactions and 40 genes.

- alpha-Amino acid + H2O + NADP+ <=> 2-Oxocarboxylate + NADPH + Ammonium in the cytosol. alpha-amino acid:NADP+ oxidoreductase (deaminating), encoded by WP_007720838.1 or MYS_RS0107265.
- H2O + L-2-Amino acid + NAD+ <=> 2-Oxocarboxylate + NADH + Ammonium in the cytosol. L-amino-aicd:NAD+ oxidoreductase (deaminating), encoded by MYS_RS0107265 or WP_007720838.1.
- D-Amino acid + H+ + Pyruvate <=> 2-Oxocarboxylate + D-alanine in the cytosol. D-Amino acid:pyruvate aminotransferase, encoded by WP_016739883.1.
- ADP + beta-L-Aldose 1-phosphate <=> ADP-aldose + phosphate in the cytosol. ADP:alpha-D-aldose-1-phosphate adenylyltransferase, encoded by MYS_RS0102120 or WP_016743012.1 or MYS_RS0125230 or WP_016739053.1.
- Amide + H2O <=> R total + Ammonium in the cytosol. Amide hydrolase, encoded by (WP_016743634.1 or WP_016739695.1 or WP_016740476.1 or MYS_RS0110045 or MYS_RS0128860 or MYS_RS0119380 or MYS_RS0105755) or MYS_RS0128170.
- 2,3-bisphosphonato-D-glycerate(5-) + ATP + H+ <=> ADP + Cyclic 2,3-bisphospho-D-glycerate + phosphate in the cytosol. cyclic 2,3-diphosphoglycerate synthase, encoded by MYS_RS0124340 or WP_016742858.1.
- L-arginine + Glyceraldehyde 3-phosphate <=> H+ + L-N2-(2-Carboxyethyl)arginine + phosphate in the cytosol. D-Glyceraldehyde 3-phosphate phosphatase, encoded by WP_015893656.1 or WP_015892094.1 or MYS_RS0108890 or MYS_RS0111865 or MYS_RS0108625 or murA.
- CO2 + H2O <=> H+ + Bicarbonate in the cytosol. Carboxylic Acid Dissociation (EC 4.2.1.1), encoded by MYS_RS0107200 or WP_016739941.1.
- Peptidylproline-(Omega=0) <=> Peptidylproline-(Omega=180) in the cytosol. Peptidylproline Cis-Trans-Isomerase (EC 5.2.1.8), encoded by WP_016738839.1.
- 2-Hydroxymethylnaphthalene + NAD+ <=> 2-Naphthaldehyde + H+ + NADH in the cytosol. alcohol:NAD+ oxidoreductase, encoded by MYS_RS0120100 or WP_016743558.1 or WP_026134182.1 or MYS_RS0120095 or WP_016742166.1 or MYS_RS0109505.
- 1-Hydroxymethylnaphthalene + NAD+ <=> 1-Naphthaldehyde + H+ + NADH in the cytosol. alcohol:NAD+ oxidoreductase, encoded by MYS_RS0109505 or WP_016742166.1 or WP_016743558.1 or MYS_RS0120100 or WP_026134182.1 or MYS_RS0120095.
- Primary alcohol + NAD+ <=> Aldehyde + H+ + NADH in the cytosol. primary_alcohol:NAD+ oxidoreductase, encoded by WP_016742166.1 or MYS_RS0109505 or MYS_RS0120095 or WP_026134182.1 or WP_016743558.1 or MYS_RS0120100.
- [Acetyl-CoA carboxylase] phosphate + H2O <=> [Acetyl-CoA carboxylase] + H+ + phosphate in the cytosol. [Acetyl-CoA carboxylase] phosphate phosphohydrolase, encoded by WP_016743295.1 or WP_016738877.1 or WP_016740176.1.
- Hydrogen peroxide + methanol => formaldehyde + 2 H2O in the cytosol. Peroxidase (Multiple Substrates) (EC 1.11.1.21, 1.11.1.6, 1.11.1.7), encoded by (WP_016743662.1 or MYS_RS0108310 or MYS_RS0129015) or MYS_RS0108310.
- Secondary alcohol + NAD+ <=> H+ + Ketone + NADH in the cytosol. Secondary_alcohol:NAD+ oxidoreductase, encoded by MYS_RS0109505 or WP_016742166.1 or WP_026134182.1 or MYS_RS0120095 or MYS_RS0120100 or WP_016743558.1.
- D-tagatofuranose 6-phosphate(2-) + CTP <=> D-tagatofuranose 1,6-bisphosphate(4-) + CDP + H+ in the cytosol. CTP:D-Tagatose 6-Phosphate 1-Phosphotransferase, encoded by WP_026133953.1 or MYS_RS0105920.
- D-tagatofuranose 6-phosphate(2-) + ITP(3-) <=> D-tagatofuranose 1,6-bisphosphate(4-) + H+ + IDP(3-) in the cytosol. ITP:D-Tagatose 6-Phosphate 1-Phosphotransferase, encoded by MYS_RS0105920 or WP_026133953.1.